A KEGG organism pathway
Organism: Streptomyces hygroscopicus subsp. jinggangensis TL01 (Prokaryotes > Bacteria > Actinomycetota > Streptomyces)
Derived from the reference map by orthology, which does not show that the pathway is active here.

[Reaction sequence 1]
1. L-Ornithine <=> L-Glutamate 5-semialdehyde. L-Ornithine + 2-Oxoglutarate <=> L-Glutamate 5-semialdehyde + L-Glutamate (R00667, EC 2.6.1.13). Catalysed by ornithine--oxo-acid transaminase: SHJGH_2422, SHJGH_5727, SHJGH_7420.
2. L-Glutamate 5-semialdehyde <=> (S)-1-Pyrroline-5-carboxylate. L-Glutamate 5-semialdehyde <=> (S)-1-Pyrroline-5-carboxylate + H2O (R03314). Non-enzymatic.
3. (S)-1-Pyrroline-5-carboxylate <=> L-Proline. L-Proline + NAD+ <=> (S)-1-Pyrroline-5-carboxylate + NADH + H+ (R01248, EC 1.5.1.2). Catalysed by pyrroline-5-carboxylate reductase: SHJGH_5353. Alternatively: L-Proline + NADP+ <=> (S)-1-Pyrroline-5-carboxylate + NADPH + H+ (R01251, EC 1.5.1.2). Catalysed by pyrroline-5-carboxylate reductase: SHJGH_5353.
4. L-Proline => (S)-1-Pyrroline-5-carboxylate. L-Proline + Quinone <=> (S)-1-Pyrroline-5-carboxylate + Hydroquinone (R01253, EC 1.5.5.2). Catalysed by proline dehydrogenase: SHJGH_6376.

[Reaction sequence 2]
1. L-Glutamate => L-Glutamyl 5-phosphate. ATP + L-Glutamate <=> ADP + L-Glutamyl 5-phosphate (R00239, EC 2.7.2.11). Catalysed by glutamate 5-kinase: SHJGH_3847.
2. L-Glutamyl 5-phosphate => L-Glutamate 5-semialdehyde. L-Glutamate 5-semialdehyde + Orthophosphate + NADP+ <=> L-Glutamyl 5-phosphate + NADPH + H+ (R03313, EC 1.2.1.41). Catalysed by glutamate-5-semialdehyde dehydrogenase: SHJGH_3845.
3. L-Glutamate 5-semialdehyde <=> (S)-1-Pyrroline-5-carboxylate. L-Glutamate 5-semialdehyde <=> (S)-1-Pyrroline-5-carboxylate + H2O (R03314). Non-enzymatic.
4. (S)-1-Pyrroline-5-carboxylate <=> L-Proline. Reaction R01251 (SHJGH_5353), as in step 3 of reaction sequence 1.

[Reaction sequence 3]
1. L-Arginine => L-Ornithine. L-Arginine + 2 H2O <=> L-Ornithine + CO2 + 2 Ammonia (R13308, EC 3.5.3.27). Catalysed by arginine dihydrolase: SHJGH_2421, SHJGH_5935.
2. L-Ornithine => Putrescine. L-Ornithine <=> Putrescine + CO2 (R00670, EC 4.1.1.17). Catalysed by ornithine decarboxylase: SHJGH_6816.

[Reaction sequence 4 (genes listed for only part of it)]
1. Putrescine => N-Acetylputrescine. Reaction R01156. No gene is listed for this step.
2. N-Acetylputrescine => N4-Acetylaminobutanal. N-Acetylputrescine + H2O + Oxygen <=> N4-Acetylaminobutanal + Ammonia + Hydrogen peroxide (R04025, EC 1.4.3.4). Catalysed by monoamine oxidase: SHJGH_4570.
3. N4-Acetylaminobutanal => 4-Acetamidobutanoate. N4-Acetylaminobutanal + NAD+ + H2O <=> 4-Acetamidobutanoate + NADH + H+ (R05050, EC 1.2.1.3). Catalysed by aldehyde dehydrogenase (NAD+): SHJGH_0262, SHJGH_0683, SHJGH_1940, SHJGH_2919, SHJGH_5282, SHJGH_5788.
4. 4-Acetamidobutanoate => 4-Aminobutanoate. Reaction R01987. No gene is listed for this step.

[Reaction sequence 5 (genes listed for only part of it)]
1. L-Arginine => Agmatine. L-Arginine <=> Agmatine + CO2 (R00566, EC 4.1.1.19). Catalysed by arginine decarboxylase: SHJGH_8008.
2. Agmatine => Putrescine. Reaction R01157. No gene is listed for this step.
3. New starting compound: S-Adenosyl-L-methionine => S-Adenosylmethioninamine. Reaction R00178. No gene is listed for this step.
4. S-Adenosylmethioninamine + Putrescine => Spermidine. S-Adenosylmethioninamine + Putrescine <=> 5'-Methylthioadenosine + Spermidine (R01920, EC 2.5.1.16). Catalysed by spermidine synthase: SHJGH_5145.

[Further reactions]
- gamma-Glutamyl-gamma-aminobutyraldehyde => 4-(L-gamma-Glutamylamino)butanoate. gamma-Glutamyl-gamma-aminobutyraldehyde + NAD+ + H2O <=> 4-(L-gamma-Glutamylamino)butanoate + NADH + H+ (R07417, EC 1.2.1.99). Catalysed by 4-(gamma-glutamylamino)butanal dehydrogenase: SHJGH_1545.
- gamma-Glutamyl-gamma-aminobutyraldehyde => 4-(L-gamma-Glutamylamino)butanoate. gamma-Glutamyl-gamma-aminobutyraldehyde + NADP+ + H2O <=> 4-(L-gamma-Glutamylamino)butanoate + NADPH + H+ (R07418, EC 1.2.1.99). Catalysed by 4-(gamma-glutamylamino)butanal dehydrogenase: SHJGH_1545.
- L-Glutamate 5-semialdehyde => L-Glutamate. L-Glutamate 5-semialdehyde + NADP+ + H2O <=> L-Glutamate + NADPH + H+ (R13148, EC 1.2.1.88). Catalysed by 1-pyrroline-5-carboxylate dehydrogenase: SHJGH_6377.
- 4-Guanidinobutanamide => 4-Guanidinobutanoate. 4-Guanidinobutanamide + H2O <=> 4-Guanidinobutanoate + Ammonia (R03180, EC 3.5.1.4). Catalysed by amidase: SHJGH_7609, SHJGH_7665.
- Agmatine => N-Carbamoylputrescine. Agmatine + H2O <=> N-Carbamoylputrescine + Ammonia (R01416, EC 3.5.3.12). Catalysed by agmatine deiminase: SHJGH_6388.
- 4-Aminobutyraldehyde => 4-Aminobutanoate. 4-Aminobutyraldehyde + NADP+ + H2O <=> 4-Aminobutanoate + NADPH + H+ (R01986, EC 1.2.1.3). Catalysed by aldehyde dehydrogenase (NAD+): SHJGH_0262, SHJGH_0683, SHJGH_1940, SHJGH_2919, SHJGH_5282, SHJGH_5788.
- 4-Aminobutyraldehyde => 4-Aminobutanoate. 4-Aminobutyraldehyde + NAD+ + H2O <=> 4-Aminobutanoate + NADH + H+ (R02549, EC 1.2.1.3). Catalysed by aldehyde dehydrogenase (NAD+): SHJGH_0262, SHJGH_0683, SHJGH_1940, SHJGH_2919, SHJGH_5282, SHJGH_5788.
- Putrescine => N-Acetylputrescine. Acetyl-CoA + Putrescine <=> CoA + N-Acetylputrescine (R01154, EC 2.3.1.57). Catalysed by diamine N-acetyltransferase: SHJGH_6180.
- Putrescine => 4-Aminobutyraldehyde. Putrescine + 2-Oxoglutarate <=> 4-Aminobutyraldehyde + L-Glutamate (R01155, EC 2.6.1.82). Catalysed by putrescine aminotransferase: SHJGH_0147.
- Creatinine <=> Creatine. Creatinine + H2O <=> Creatine (R01884, EC 3.5.2.10). Catalysed by creatinine amidohydrolase: SHJGH_0258.
- Creatinine => N-Methylhydantoin. Creatinine + H2O <=> N-Methylhydantoin + Ammonia (R02922, EC 3.5.4.21). Catalysed by cytosine/creatinine deaminase: SHJGH_5523.
- L-Glutamate 5-semialdehyde => L-Glutamate. L-Glutamate 5-semialdehyde + NAD+ + H2O <=> L-Glutamate + NADH + H+ (R00245, EC 1.2.1.88). Catalysed by 1-pyrroline-5-carboxylate dehydrogenase: SHJGH_6377.
- (S)-1-Pyrroline-5-carboxylate => L-Glutamate. (S)-1-Pyrroline-5-carboxylate + NAD+ + 2 H2O <=> L-Glutamate + NADH + H+ (R00707, EC 1.2.1.88). Catalysed by 1-pyrroline-5-carboxylate dehydrogenase: SHJGH_6377.
- L-1-Pyrroline-3-hydroxy-5-carboxylate => Hydroxyproline. Hydroxyproline + NAD+ <=> L-1-Pyrroline-3-hydroxy-5-carboxylate + NADH + H+ (R03291, EC 1.5.1.2). Catalysed by pyrroline-5-carboxylate reductase: SHJGH_5353.
- L-1-Pyrroline-3-hydroxy-5-carboxylate => Hydroxyproline. Hydroxyproline + NADP+ <=> L-1-Pyrroline-3-hydroxy-5-carboxylate + NADPH + H+ (R03293, EC 1.5.1.2). Catalysed by pyrroline-5-carboxylate reductase: SHJGH_5353.
- L-4-Hydroxyglutamate semialdehyde => L-erythro-4-Hydroxyglutamate. L-erythro-4-Hydroxyglutamate + NADH + H+ <=> L-4-Hydroxyglutamate semialdehyde + NAD+ + H2O (R05051, EC 1.2.1.88). Catalysed by 1-pyrroline-5-carboxylate dehydrogenase: SHJGH_6377.
- L-erythro-4-Hydroxyglutamate => (4R)-4-Hydroxy-2-oxoglutarate. L-erythro-4-Hydroxyglutamate + 2-Oxoglutarate <=> (4R)-4-Hydroxy-2-oxoglutarate + L-Glutamate (R05052, EC 2.6.1.1). Catalysed by aspartate aminotransferase: SHJGH_0418, SHJGH_5535.
- L-1-Pyrroline-3-hydroxy-5-carboxylate => L-erythro-4-Hydroxyglutamate. L-1-Pyrroline-3-hydroxy-5-carboxylate + NAD+ + 2 H2O <=> L-erythro-4-Hydroxyglutamate + NADH + H+ (R04444, EC 1.2.1.88). Catalysed by 1-pyrroline-5-carboxylate dehydrogenase: SHJGH_6377.
- L-1-Pyrroline-3-hydroxy-5-carboxylate => L-erythro-4-Hydroxyglutamate. L-1-Pyrroline-3-hydroxy-5-carboxylate + NADP+ + 2 H2O <=> L-erythro-4-Hydroxyglutamate + NADPH + H+ (R04445, EC 1.2.1.88). Catalysed by 1-pyrroline-5-carboxylate dehydrogenase: SHJGH_6377.
- L-Proline <=> D-Proline (R01255, EC 5.1.1.4). Catalysed by proline racemase: SHJGH_7501.
- D-Proline => 1-Pyrroline-2-carboxylate. D-Proline + Oxygen <=> 1-Pyrroline-2-carboxylate + Hydrogen peroxide (R02894, EC 1.4.3.3). Catalysed by D-amino-acid oxidase: SHJGH_7395.
- Peptide => L-Proline. Peptide + H2O <=> L-Proline + Peptide (R00135, EC 3.4.11.5). Catalysed by proline iminopeptidase: SHJGH_0283.

[Other genes on the map]
- SHJGH_4033: agmatinase [K25365; EC 3.5.3.7, 3.5.3.10]

[Compounds on the reference map, across all species]
Peptide; S-Adenosyl-L-methionine; Pyruvate; L-Glutamate; Glyoxylate; L-Arginine; L-Ornithine; Urea; Putrescine; L-Proline; Agmatine; Sarcosine; p-Coumaroyl-CoA; Creatine; Spermidine; 4-Aminobutanoate; Feruloyl-CoA; 5-Aminopentanoate; N-Carbamoylputrescine; L-Aspartate 4-semialdehyde; Nitric oxide; 4-Aminobutyraldehyde; Guanidinoacetate; Spermine; D-Proline; Creatinine; Homocarnosine; 1,3-Diaminopropane; 4-Guanidinobutanoate; N-Carbamoylsarcosine; 5-Amino-2-oxopentanoic acid; S-Adenosylmethioninamine; Hydroxyproline; L-Glutamate 5-semialdehyde; N-Acetyl-L-glutamate 5-semialdehyde; Nopaline; Phosphocreatine; N-Methylhydantoin; 4-Guanidinobutanal; N-Acetylputrescine; 4-Acetamidobutanoate; 4-Guanidinobutanamide; Phosphoguanidinoacetate; L-Glutamyl 5-phosphate; N2-Succinyl-L-arginine; Norspermidine; N2-Succinyl-L-ornithine; 1-Pyrroline-2-carboxylate; 5-Guanidino-2-oxopentanoate; (S)-1-Pyrroline-5-carboxylate; Octopine; L-1-Pyrroline-3-hydroxy-5-carboxylate; trans-3-Hydroxy-L-proline; N-Succinyl-L-glutamate; N-Succinyl-L-glutamate 5-semialdehyde; N(omega)-Hydroxyarginine; N4-Acetylaminobutanal; L-4-Hydroxyglutamate semialdehyde; L-Arginine phosphate; (4R)-4-Hydroxy-2-oxoglutarate; L-erythro-4-Hydroxyglutamate; Feruloylputrescine; gamma-L-Glutamylputrescine; gamma-Glutamyl-gamma-aminobutyraldehyde; 4-(L-gamma-Glutamylamino)butanoate; Carboxyspermidine; Carboxynorspermidine; p-Coumaroylputrescine; cis-3-Hydroxy-L-proline; N1-(3-Aminopropyl)agmatine; N1-[(S)-3-amino-3-carboxypropyl]agmatine

Name of this pathway: Arginine and proline metabolism - Streptomyces hygroscopicus subsp. jinggangensis TL01
KEGG pathway sho00330
Class: Metabolism > Amino acid metabolism

[Modules complete in this genome]
- Polyamine biosynthesis, arginine => ornithine => putrescine (M00134)
- GABA biosynthesis, eukaryotes, putrescine => GABA (M00135)
- Proline biosynthesis, glutamate => proline (M00015)
- Proline degradation, proline => glutamate (M00970)
- Proline metabolism (M00972)

[Related pathways]
- Citrate cycle (TCA cycle); Arginine biosynthesis; Alanine, aspartate and glutamate metabolism; Glycine, serine and threonine metabolism; Cysteine and methionine metabolism; Lysine degradation; beta-Alanine metabolism; D-Amino acid metabolism; Glutathione metabolism; Glyoxylate and dicarboxylate metabolism; Butanoate metabolism; Pantothenate and CoA biosynthesis
